A KEGG organism pathway
Organism: Candidatus Nitrospira inopinata (Prokaryotes > Bacteria > Nitrospirota > Nitrospira)
Projected from a reference pathway through KEGG orthologs, so not all of it need apply to this organism.

Reaction sequence 1
(1) Ammonia => Hydroxylamine. Ammonia + Oxygen + Ubiquinol <=> Hydroxylamine + H2O + Ubiquinone (R00148, EC 1.14.99.39). Catalysed by methane/ammonia monooxygenase subunit B: amoB (NITINOP_1854); methane/ammonia monooxygenase subunit C: amoC3 (NITINOP_0766), amoC2 (NITINOP_1259), amoC1 (NITINOP_1852); ammonia monooxygenase subunit A: amoA (NITINOP_1853).
(2) Hydroxylamine => Nitrite. Hydroxylamine + H2O + 4 Ferricytochrome c <=> Nitrite + 4 Ferrocytochrome c + 5 H+ (R10164, EC 1.7.2.6). Catalysed by hydroxylamine dehydrogenase: hao (NITINOP_0065).
(3) Nitrite <=> Nitrate. Nitrite + Acceptor + H2O <=> Nitrate + Reduced acceptor (R00798, EC 1.7.99.-). Catalysed by nitrate reductase / nitrite oxidoreductase, alpha subunit: nxrA (NITINOP_0879); nitrate reductase / nitrite oxidoreductase, beta subunit: nxrB (NITINOP_0878); nitrate reductase (cytochrome): napA (NITINOP_2904).

Reaction sequence 2
(1) Nitrate => Nitrite. Reaction R00798 (nxrA, nxrB, napA), as in step 3 of reaction sequence 1. Alternatively: Nitrate + Hydroquinone <=> Nitrite + Quinone + H2O (R09497, EC 1.7.5.1). Catalysed by nitrate reductase / nitrite oxidoreductase, alpha subunit: nxrA; nitrate reductase / nitrite oxidoreductase, beta subunit: nxrB. Alternatively: 2 Ferrocytochrome + Nitrate <=> 2 Ferricytochrome + Nitrite + H2O (R03071, EC 1.9.6.1). Catalysed by nitrate reductase (cytochrome): napA.
(2) Nitrite => Ammonia. Ammonia + 2 H2O + 6 Ferricytochrome c <=> Nitrite + 6 Ferrocytochrome c + 6 H+ (R05712, EC 1.7.2.2). Catalysed by nitrite reductase (cytochrome c-552): nrfA (NITINOP_0678); cytochrome c nitrite reductase small subunit: nrfH (NITINOP_0679), NITINOP_1967.

Reaction sequence 3 (genes listed for only part of it)
(1) Nitrogen => Ammonia. Reaction R05185 or R12084. No gene is listed for this step.
(2) Ammonia => Hydroxylamine. Reaction R00148 (amoB, amoC3, amoC2, amoC1, amoA), as in step 1 of reaction sequence 1.
(3) Hydroxylamine => Nitrite. Reaction R10164 (hao), as in step 2 of reaction sequence 1.
(4) Nitrite => Nitric oxide. Nitric oxide + H2O + Ferricytochrome c <=> Nitrite + Ferrocytochrome c + H+ (R00783, EC 1.7.2.1). Catalysed by nitrite reductase (NO-forming): nirK (NITINOP_3146). Alternatively: Nitric oxide + H2O + Oxidized azurin <=> Nitrite + Reduced azurin + H+ (R00785, EC 1.7.2.1). Catalysed by nitrite reductase (NO-forming): nirK.
(5) Nitric oxide => Nitrous oxide. Reaction R00294. No gene is listed for this step.
(6) Nitrous oxide => Nitrogen. Reaction R02804. No gene is listed for this step.
(7) From the product of step 4: Nitric oxide + Ammonia => Hydrazine. Reaction R09799. No gene is listed for this step.
(8) Hydrazine => Nitrogen. Reaction R07174. No gene is listed for this step.

Further reactions
- Ammonia => L-Glutamine. ATP + L-Glutamate + Ammonia <=> ADP + Orthophosphate + L-Glutamine (R00253, EC 6.3.1.2). Catalysed by glutamine synthetase: glnA (NITINOP_1778).
- L-Glutamine => L-Glutamate. 2 L-Glutamate + 2 Oxidized ferredoxin <=> L-Glutamine + 2-Oxoglutarate + 2 Reduced ferredoxin + 2 H+ (R00021, EC 1.4.7.1). Catalysed by glutamate synthase (ferredoxin): gltB (NITINOP_3380).
- L-Glutamate <=> Ammonia. L-Glutamate + NAD+ + H2O <=> 2-Oxoglutarate + Ammonia + NADH + H+ (R00243, EC 1.4.1.3). Catalysed by glutamate dehydrogenase (NAD(P)+): gdhA (NITINOP_1303).
- L-Glutamate <=> Ammonia. L-Glutamate + NADP+ + H2O <=> 2-Oxoglutarate + Ammonia + NADPH + H+ (R00248, EC 1.4.1.13, 1.4.1.3). Catalysed by glutamate dehydrogenase (NAD(P)+): gdhA; glutamate synthase (NADPH) small chain: gltD (NITINOP_3379).
- L-Glutamine => L-Glutamate. 2 L-Glutamate + NADP+ <=> L-Glutamine + 2-Oxoglutarate + NADPH + H+ (R00114, EC 1.4.1.13). Catalysed by glutamate synthase (NADPH) small chain: gltD.
- CO2 => HCO3-. HCO3- + H+ <=> CO2 + H2O (R10092, EC 4.2.1.1). Catalysed by carbonic anhydrase: NITINOP_0852; carbonic anhydrase: cah (NITINOP_0841); carbonic anhydrase: yrdA (NITINOP_1064).

The pathway described above: Nitrogen metabolism - Candidatus Nitrospira inopinata
KEGG pathway nio00910
Class: Metabolism > Energy metabolism

Modules complete in this genome
- Nitrification, ammonia => nitrite (M00528)
- Complete nitrification, comammox, ammonia => nitrite => nitrate (M00804)
